One subsystem of AGORA2 Dorea formicigenerans ERR1022384, a genome-scale metabolic model of Dorea formicigenerans ERR1022384, version 2.01: 38 reactions and 22 genes.

reaction | equation | compartment | EC | gene rule | PMID
Adenylate Kinase | AMP + ATP <=> 2 ADP | cytosol | 2.7.4.3 | ERR1022384.contigs.RAST.CDS.902 | -
adenylate kinase (Inorganic triphosphate) | AMP + triphosphate(5-) <=> ADP + Diphosphate | cytosol | 2.7.4.3 | ERR1022384.contigs.RAST.CDS.902 | -
ADPribose Diphosphatase | ADPribose + H2O => AMP + 2 H+ + alpha-D-Ribose 5-phosphate | cytosol | 3.6.1.13 | ERR1022384.contigs.RAST.CDS.881 or ERR1022384.contigs.RAST.CDS.2938 | -
Adenylosuccinate Synthase | L-aspartate + GTP + IMP => N6-(1,2-Dicarboxyethyl)-AMP + GDP + 2 H+ + phosphate | cytosol | 6.3.4.4 | ERR1022384.contigs.RAST.CDS.2792 | -
3, 5-Bisphosphate Nucleotidase | H2O + adenosine 3,5-bismonophosphate(4-) => AMP + phosphate | cytosol | 3.1.3.7, 3.1.3.97 | - | -
ATPcytidine 5-Phosphotransferase | ATP + Cytidine => ADP + CMP + H+ | cytosol | 2.7.1.213, 2.7.1.48 | ERR1022384.contigs.RAST.CDS.2802 | -
cytidine kinase (GTP) | Cytidine + GTP => CMP + GDP + H+ | cytosol | 2.7.1.213, 2.7.1.48 | ERR1022384.contigs.RAST.CDS.2802 | -
ITPcytidine 5-phosphotransferase | Cytidine + ITP(3-) => CMP + H+ + IDP(3-) | cytosol | 2.7.4.14 | ERR1022384.contigs.RAST.CDS.2690 or ERR1022384.contigs.RAST.CDS.1408 or ERR1022384.contigs.RAST.CDS.486 or ERR1022384.contigs.RAST.CDS.1334 | -
Cytidylate Kinase (CMP) | ATP + CMP <=> ADP + CDP | cytosol | 2.7.4.14, 2.7.4.25 | ERR1022384.contigs.RAST.CDS.1334 or ERR1022384.contigs.RAST.CDS.1408 or ERR1022384.contigs.RAST.CDS.486 or ERR1022384.contigs.RAST.CDS.2690 | -
Cytidylate Kinase (dCMP) | ATP + dCMP <=> ADP + dCDP | cytosol | 2.7.4.13, 2.7.4.14, 2.7.4.25 | ERR1022384.contigs.RAST.CDS.486 or ERR1022384.contigs.RAST.CDS.1408 or ERR1022384.contigs.RAST.CDS.2690 or ERR1022384.contigs.RAST.CDS.1334 | -
Deoxyguanylate Kinase (dGMP:ATP) | ATP + dGMP <=> ADP + dGDP | cytosol | 2.7.4.12, 2.7.4.13, 2.7.4.8 | ERR1022384.contigs.RAST.CDS.2110 or ERR1022384.contigs.RAST.CDS.2843 | -
Deoxyuridine Phosphorylase | Deoxyuridine + phosphate <=> 2-Deoxy-D-ribose 1-phosphate + uracil | cytosol | 2.4.2.1, 2.4.2.2, 2.4.2.3, 2.4.2.4 | ERR1022384.contigs.RAST.CDS.2820 | -
hypoxanthine dehydrogenase | H2O + Hypoxanthine + NAD+ => H+ + NADH + Xanthine | cytosol | 1.17.1.4 | ERR1022384.contigs.RAST.CDS.2810 or ERR1022384.contigs.RAST.CDS.2811 | -
Purine-Nucleoside Phosphorylase (Xanthosine) | phosphate + xanthosine <=> alpha-D-Ribose 1-phosphate + Xanthine | cytosol | 2.4.2.-, 2.4.2.1 | ERR1022384.contigs.RAST.CDS.2820 | -
Purine-Nucleoside Phosphorylase (Adenosine) | Adenosine + phosphate <=> Adenine + alpha-D-Ribose 1-phosphate | cytosol | 2.4.2.1 | ERR1022384.contigs.RAST.CDS.2820 | -
IMP Dehydrogenase | H2O + IMP + NAD+ => H+ + NADH + Xanthosine 5-phosphate | cytosol | 1.1.1.205 | ERR1022384.contigs.RAST.CDS.1973 | -
GMP Synthase | ATP + L-glutamine + H2O + Xanthosine 5-phosphate => AMP + L-glutamate + GMP + 2 H+ + Diphosphate | cytosol | 6.3.5.2 | ERR1022384.contigs.RAST.CDS.744 | -
Guanylate Kinase (GMP:ATP) | ATP + GMP <=> ADP + GDP | cytosol | 2.7.4.8 | ERR1022384.contigs.RAST.CDS.2110 or ERR1022384.contigs.RAST.CDS.2843 | -
guanylate kinase (GMPdATP) | dATP + GMP <=> dADP + GDP | cytosol | 2.7.4.8 | ERR1022384.contigs.RAST.CDS.2843 or ERR1022384.contigs.RAST.CDS.2110 | -
ATP:AMP Phosphotransferase Ec:2.7.4.11 | ATP + dAMP(2-) <=> ADP + dADP | cytosol | 2.7.4.11 | ERR1022384.contigs.RAST.CDS.902 | -
5-Nucleotidase (GMP) | GMP + H2O => Guanosine + phosphate | cytosol | 3.1.3.5 | ERR1022384.contigs.RAST.CDS.161 or ERR1022384.contigs.RAST.CDS.553 | -
5-Nucleotidase (XMP) | H2O + Xanthosine 5-phosphate => phosphate + xanthosine | cytosol | 3.1.3.5 | ERR1022384.contigs.RAST.CDS.553 or ERR1022384.contigs.RAST.CDS.161 | -
Nucleoside-Diphosphate Kinase (ATP:GDP) | ATP + GDP <=> ADP + GTP | cytosol | 2.7.4.6 | - | -
Nucleoside-Diphosphate Kinase (ATP:UDP) | ATP + UDP <=> ADP + UTP | cytosol | 2.7.4.6 | - | -
CTP Synthase (NH3) | ATP + Ammonium + UTP => ADP + CTP + 2 H+ + phosphate | cytosol | 6.3.4.2 | ERR1022384.contigs.RAST.CDS.1565 | -
ribonucleoside-triphosphate reductase (CTP) | CTP + Reduced thioredoxin => dCTP + H2O + Oxidized thioredoxin | cytosol | 1.17.4.2 | ERR1022384.contigs.RAST.CDS.2310 | -
UTPcytidine 5-phosphotransferase | Cytidine + UTP => CMP + H+ + UDP | cytosol | 2.7.1.48 | ERR1022384.contigs.RAST.CDS.2802 | -
ribonucleoside-triphosphate reductase (UTP) | Reduced thioredoxin + UTP => dUTP + H2O + Oxidized thioredoxin | cytosol | 1.17.4.2 | ERR1022384.contigs.RAST.CDS.2310 | -
5-Nucleotidase (dAMP) | dAMP(2-) + H2O => 2-deoxyadenosine + phosphate | cytosol | 3.1.3.5, 3.1.3.89 | ERR1022384.contigs.RAST.CDS.161 or ERR1022384.contigs.RAST.CDS.553 | -
Deoxyadenosine Deaminase | 2-deoxyadenosine + H2O + H+ => Deoxyinosine + Ammonium | cytosol | 3.5.4.4 | ERR1022384.contigs.RAST.CDS.1146 | -
5-Nucleotidase (AMP) | AMP + H2O => Adenosine + phosphate | cytosol | 3.1.3.5 | ERR1022384.contigs.RAST.CDS.553 or ERR1022384.contigs.RAST.CDS.161 | -
5-Nucleotidase (dGMP) | dGMP + H2O => Deoxyguanosine + phosphate | cytosol | 3.1.3.5, 3.1.3.89 | ERR1022384.contigs.RAST.CDS.161 or ERR1022384.contigs.RAST.CDS.553 | -
ribonucleoside-triphosphate reductase (ATP) | ATP + Reduced thioredoxin => dATP + H2O + Oxidized thioredoxin | cytosol | 1.17.4.2 | ERR1022384.contigs.RAST.CDS.2310 | -
ribonucleoside-triphosphate reductase (GTP) | GTP + Reduced thioredoxin => dGTP + H2O + Oxidized thioredoxin | cytosol | 1.17.4.2 | ERR1022384.contigs.RAST.CDS.2310 | -
Thymidylate Synthase | dUMP + 5,10-Methylenetetrahydrofolate => 7,8-Dihydrofolate + dTMP | cytosol | 2.1.1.45 | ERR1022384.contigs.RAST.CDS.2036 | -
DTMP Kinase | ATP + dTMP => ADP + dTDP | cytosol | 2.7.4.12, 2.7.4.13, 2.7.4.9 | - | -
Nucleoside-Diphosphate Kinase (ATP:dTDP) | ATP + dTDP <=> ADP + dTTP | cytosol | 2.7.4.6 | - | -
UMP Kinase | ATP + UMP <=> ADP + UDP | cytosol | 2.7.4.14, 2.7.4.22, 2.7.4.4 | - | -

Subsystem: Nucleotide interconversion